Pathway: Tyrosine metabolism - Phyllopteryx taeniolatus (common seadragon)
KEGG pathway ptao00350
Organism: Phyllopteryx taeniolatus (common seadragon) (Eukaryotes > Animals > Fishes > other Teleostei)
The steps and any description are KEGG's general ones. This genome's genes are matched to them by orthology.
Class: Metabolism > Amino acid metabolism

## Tyrosine degradation, tyrosine => homogentisate (module M00044, complete in this genome)
(1) L-Tyrosine => 3-(4-Hydroxyphenyl)pyruvate. L-Tyrosine + 2-Oxoglutarate <=> 3-(4-Hydroxyphenyl)pyruvate + L-Glutamate (R00734, EC 2.6.1.1, 2.6.1.5). Catalysed by tyrosine aminotransferase: tat (133477630); aspartate aminotransferase, cytoplasmic: 133476780, got1 (133485838); aspartate aminotransferase, mitochondrial: 133474421. Alternatively: L-Tyrosine + H2O + Oxygen <=> 3-(4-Hydroxyphenyl)pyruvate + Ammonia + Hydrogen peroxide (R00729, EC 1.4.3.2). Catalysed by L-amino-acid oxidase: il4i1 (133482133).
(2) 3-(4-Hydroxyphenyl)pyruvate => Homogentisate. 3-(4-Hydroxyphenyl)pyruvate + Oxygen <=> Homogentisate + CO2 (R02521, EC 1.13.11.27). Catalysed by 4-hydroxyphenylpyruvate dioxygenase: hpda (133466846), hpdb (133475601).
(3) Homogentisate => 4-Maleylacetoacetate. Homogentisate + Oxygen <=> 4-Maleylacetoacetate (R02519, EC 1.13.11.5). Catalysed by homogentisate 1,2-dioxygenase: hgd (133470321).
(4) 4-Maleylacetoacetate <=> 4-Fumarylacetoacetate (R03181, EC 5.2.1.2). Catalysed by maleylacetoacetate isomerase: gstz1 (133487373).
(5) 4-Fumarylacetoacetate => Acetoacetate + Fumarate. Acetoacetate + Fumarate <=> 4-Fumarylacetoacetate + H2O (R01364, EC 3.7.1.2). Catalysed by fumarylacetoacetase: fah (133470133).

## Catecholamine biosynthesis, tyrosine => dopamine => noradrenaline => adrenaline (module M00042, complete in this genome)
(1) L-Tyrosine => 3,4-Dihydroxy-L-phenylalanine. L-Tyrosine + Oxygen <=> 3,4-Dihydroxy-L-phenylalanine + H2O (R00731, EC 1.14.18.1). Catalysed by tyrosinase: 133467407, tyr (133482359). Alternatively: Tetrahydrobiopterin + L-Tyrosine + Oxygen <=> 3,4-Dihydroxy-L-phenylalanine + Dihydrobiopterin + H2O (R01815, EC 1.14.16.2). Catalysed by tyrosine 3-monooxygenase: th2 (133471847), th (133478228).
(2) 3,4-Dihydroxy-L-phenylalanine => Dopamine. 3,4-Dihydroxy-L-phenylalanine <=> Dopamine + CO2 (R02080, EC 4.1.1.28). Catalysed by aromatic-L-amino-acid/L-tryptophan decarboxylase: ddc (133479779).
(3) Dopamine => L-Noradrenaline. Dopamine + 2 Ascorbate + Oxygen <=> L-Noradrenaline + 2 Monodehydroascorbate + H2O (R02535, EC 1.14.17.1). Catalysed by dopamine beta-monooxygenase: dbh (133489895).
(4) L-Noradrenaline => L-Adrenaline. S-Adenosyl-L-methionine + L-Noradrenaline <=> S-Adenosyl-L-homocysteine + L-Adrenaline (R02533, EC 2.1.1.28). Catalysed by phenylethanolamine N-methyltransferase: 133469429.

## Thyroid hormone biosynthesis, tyrosine => triiodothyronine/thyroxine (module M00043, complete in this genome)
(1) L-Tyrosine => 3-Iodo-L-tyrosine. Hydroiodic acid + 3-Iodo-L-tyrosine <=> Iodine + L-Tyrosine (R03539, EC 1.11.1.8). Catalysed by thyroid peroxidase: epx (133478512), tpo (133487880).
(2) 3-Iodo-L-tyrosine => 3,5-Diiodo-L-tyrosine. Hydroiodic acid + 3,5-Diiodo-L-tyrosine <=> 3-Iodo-L-tyrosine + Iodine (R03973, EC 1.11.1.8). Catalysed by thyroid peroxidase: epx, tpo.
(3) 3,5-Diiodo-L-tyrosine => Triiodothyronine. 3-Iodo-L-tyrosine + 3,5-Diiodo-L-tyrosine + Hydrogen peroxide <=> Triiodothyronine + Dehydroalanine + 2 H2O (R03953, EC 1.11.1.8). Catalysed by thyroid peroxidase: epx, tpo.
(4) From the product of step 2: 3,5-Diiodo-L-tyrosine => Thyroxine. 2 3,5-Diiodo-L-tyrosine + Hydrogen peroxide <=> Thyroxine + Dehydroalanine + 2 H2O (R03208, EC 1.11.1.8). Catalysed by thyroid peroxidase: epx, tpo.

## Further reactions
* 3,4-Dihydroxyphenylacetaldehyde => 3,4-Dihydroxyphenylacetate. 3,4-Dihydroxyphenylacetaldehyde + NAD+ + H2O <=> 3,4-Dihydroxyphenylacetate + NADH + H+ (R03300, EC 1.2.1.5). Catalysed by aldehyde dehydrogenase (NAD(P)+): aldh3b4 (133475412).
* 3,4-Dihydroxyphenylacetate => Homovanillate. S-Adenosyl-L-methionine + 3,4-Dihydroxyphenylacetate <=> S-Adenosyl-L-homocysteine + Homovanillate (R03304, EC 2.1.1.6). Catalysed by catechol O-methyltransferase: tomt (133482580), comtb (133483817), 133484524.
* 3,4-Dihydroxyphenylacetaldehyde => 3,4-Dihydroxyphenylacetate. 3,4-Dihydroxyphenylacetaldehyde + NADP+ + H2O <=> 3,4-Dihydroxyphenylacetate + NADPH + H+ (R03302, EC 1.2.1.5). Catalysed by aldehyde dehydrogenase (NAD(P)+): aldh3b4.
* L-Dopachrome <=> 5,6-Dihydroxyindole-2-carboxylate (R03673, EC 5.3.3.12). Catalysed by dopachrome tautomerase: dct (133486681).
* 5,6-Dihydroxyindole-2-carboxylate => 5,6-Indolequinone-2-carboxylic acid. 2 5,6-Dihydroxyindole-2-carboxylate + Oxygen <=> 2 5,6-Indolequinone-2-carboxylic acid + 2 H2O (R08965, EC 1.14.18.-). Catalysed by tyrosinase-related protein 1: 133472795, tyrp1b (133477065).
* 5,6-Dihydroxyindole => Indole-5,6-quinone. 2 5,6-Dihydroxyindole + Oxygen <=> 2 Indole-5,6-quinone + 2 H2O (R04884, EC 1.14.18.1). Catalysed by tyrosinase: 133467407, tyr.
* L-Tyrosine => Tyramine. L-Tyrosine <=> Tyramine + CO2 (R00736, EC 4.1.1.28). Catalysed by aromatic-L-amino-acid/L-tryptophan decarboxylase: ddc.
* Tyramine => 4-Hydroxyphenylacetaldehyde. Tyramine + H2O + Oxygen <=> 4-Hydroxyphenylacetaldehyde + Ammonia + Hydrogen peroxide (R02382, EC 1.4.3.21, 1.4.3.4). Catalysed by monoamine oxidase: maoa (133486500); primary-amine oxidase: aoc2 (133465827).
* 4-Hydroxyphenylacetaldehyde <=> 4-Hydroxyphenylacetate. 4-Hydroxyphenylacetaldehyde + NAD+ + H2O <=> 4-Hydroxyphenylacetate + NADH + H+ (R02695, EC 1.2.1.5). Catalysed by aldehyde dehydrogenase (NAD(P)+): aldh3b4.
* 3-Fumarylpyruvate => Pyruvate + Fumarate. 3-Fumarylpyruvate + H2O <=> Fumarate + Pyruvate (R01085, EC 3.7.1.5). Catalysed by acylpyruvate hydrolase: fahd1 (133466068).
* Gentisate aldehyde => 2,5-Dihydroxybenzoate. 2,5-Dihydroxybenzoate + Hydrogen peroxide <=> Gentisate aldehyde + Oxygen + H2O (R02657, EC 1.2.3.1). Catalysed by aldehyde oxidase: aox6 (133479062).
* 4-Hydroxyphenylacetaldehyde <=> 4-Hydroxyphenylacetate. 4-Hydroxyphenylacetaldehyde + NADP+ + H2O <=> 4-Hydroxyphenylacetate + NADPH + H+ (R02697, EC 1.2.1.5). Catalysed by aldehyde dehydrogenase (NAD(P)+): aldh3b4.
* L-Tyrosine => Dopaquinone. 3,4-Dihydroxy-L-phenylalanine + L-Tyrosine + Oxygen <=> Dopaquinone + 3,4-Dihydroxy-L-phenylalanine + H2O (R02078, EC 1.14.18.1). Catalysed by tyrosinase: 133467407, tyr.
* 3-(4-Hydroxyphenyl)pyruvate <=> 2-Hydroxy-3-(4-hydroxyphenyl)propenoate (R03342, EC 5.3.2.1). Catalysed by phenylpyruvate tautomerase: mif (133485048).
* Dopamine => 3,4-Dihydroxyphenylacetaldehyde. Dopamine + H2O + Oxygen <=> 3,4-Dihydroxyphenylacetaldehyde + Ammonia + Hydrogen peroxide (R04300, EC 1.4.3.21, 1.4.3.4). Catalysed by monoamine oxidase: maoa; primary-amine oxidase: aoc2.
* Dopamine => 3-Methoxytyramine. S-Adenosyl-L-methionine + Dopamine <=> S-Adenosyl-L-homocysteine + 3-Methoxytyramine (R04301, EC 2.1.1.6). Catalysed by catechol O-methyltransferase: tomt, comtb, 133484524.
* 3-Methoxytyramine => 3-Methoxy-4-hydroxyphenylacetaldehyde. 3-Methoxytyramine + H2O + Oxygen <=> 3-Methoxy-4-hydroxyphenylacetaldehyde + Hydrogen peroxide + Ammonia (R04890, EC 1.4.3.4). Catalysed by monoamine oxidase: maoa.
* 3-Methoxy-4-hydroxyphenylacetaldehyde => Homovanillate. 3-Methoxy-4-hydroxyphenylacetaldehyde + NAD+ + H2O <=> Homovanillate + NADH + H+ (R04888, EC 1.2.1.5). Catalysed by aldehyde dehydrogenase (NAD(P)+): aldh3b4.
* 3-Methoxy-4-hydroxyphenylacetaldehyde => Homovanillate. 3-Methoxy-4-hydroxyphenylacetaldehyde + NADP+ + H2O <=> Homovanillate + NADPH + H+ (R04889, EC 1.2.1.5). Catalysed by aldehyde dehydrogenase (NAD(P)+): aldh3b4.
* L-Noradrenaline => 3,4-Dihydroxymandelaldehyde. L-Noradrenaline + H2O + Oxygen <=> 3,4-Dihydroxymandelaldehyde + Ammonia + Hydrogen peroxide (R02532, EC 1.4.3.4). Catalysed by monoamine oxidase: maoa.
* 3,4-Dihydroxymandelaldehyde <=> 3,4-Dihydroxymandelate. 3,4-Dihydroxymandelaldehyde + NAD+ + H2O <=> 3,4-Dihydroxymandelate + NADH + H+ (R04882, EC 1.2.1.5). Catalysed by aldehyde dehydrogenase (NAD(P)+): aldh3b4.
* 3,4-Dihydroxymandelate <=> 3-Methoxy-4-hydroxymandelate. S-Adenosyl-L-methionine + 3,4-Dihydroxymandelate <=> S-Adenosyl-L-homocysteine + 3-Methoxy-4-hydroxymandelate (R04887, EC 2.1.1.6). Catalysed by catechol O-methyltransferase: tomt, comtb, 133484524.
* 3,4-Dihydroxymandelaldehyde <=> 3,4-Dihydroxymandelate. 3,4-Dihydroxymandelaldehyde + NADP+ + H2O <=> 3,4-Dihydroxymandelate + NADPH + H+ (R04883, EC 1.2.1.5). Catalysed by aldehyde dehydrogenase (NAD(P)+): aldh3b4.
* L-Noradrenaline => L-Normetanephrine. S-Adenosyl-L-methionine + L-Noradrenaline <=> S-Adenosyl-L-homocysteine + L-Normetanephrine (R02534, EC 2.1.1.6). Catalysed by catechol O-methyltransferase: tomt, comtb, 133484524.
* L-Normetanephrine => 3-Methoxy-4-hydroxyphenylglycolaldehyde. L-Normetanephrine + H2O + Oxygen <=> 3-Methoxy-4-hydroxyphenylglycolaldehyde + Ammonia + Hydrogen peroxide (R04893, EC 1.4.3.4). Catalysed by monoamine oxidase: maoa.
* 3-Methoxy-4-hydroxyphenylglycolaldehyde => 3-Methoxy-4-hydroxymandelate. 3-Methoxy-4-hydroxyphenylglycolaldehyde + NAD+ + H2O <=> 3-Methoxy-4-hydroxymandelate + NADH + H+ (R04891, EC 1.2.1.5). Catalysed by aldehyde dehydrogenase (NAD(P)+): aldh3b4.
* 3-Methoxy-4-hydroxyphenylglycolaldehyde => 3-Methoxy-4-hydroxymandelate. 3-Methoxy-4-hydroxyphenylglycolaldehyde + NADP+ + H2O <=> 3-Methoxy-4-hydroxymandelate + NADPH + H+ (R04892, EC 1.2.1.5). Catalysed by aldehyde dehydrogenase (NAD(P)+): aldh3b4.
* L-Adrenaline => 3,4-Dihydroxymandelaldehyde. L-Adrenaline + H2O + Oxygen <=> 3,4-Dihydroxymandelaldehyde + Methylamine + Hydrogen peroxide (R02919, EC 1.4.3.4). Catalysed by monoamine oxidase: maoa.
* L-Adrenaline => L-Metanephrine. S-Adenosyl-L-methionine + L-Adrenaline <=> S-Adenosyl-L-homocysteine + L-Metanephrine (R02920, EC 2.1.1.6). Catalysed by catechol O-methyltransferase: tomt, comtb, 133484524.
* L-Metanephrine => 3-Methoxy-4-hydroxyphenylglycolaldehyde. L-Metanephrine + H2O + Oxygen <=> 3-Methoxy-4-hydroxyphenylglycolaldehyde + Hydrogen peroxide + Methylamine (R04894, EC 1.4.3.4). Catalysed by monoamine oxidase: maoa.
* 3,4-Dihydroxyphenylethyleneglycol <=> 3,4-Dihydroxymandelaldehyde. 3,4-Dihydroxyphenylethyleneglycol + NAD+ <=> 3,4-Dihydroxymandelaldehyde + NADH + H+ (R04880, EC 1.1.1.1). Catalysed by S-(hydroxymethyl)glutathione dehydrogenase / alcohol dehydrogenase: 133484646, 133487350.
* 3,4-Dihydroxyphenylethyleneglycol => 3-Methoxy-4-hydroxyphenylethyleneglycol. S-Adenosyl-L-methionine + 3,4-Dihydroxyphenylethyleneglycol <=> S-Adenosyl-L-homocysteine + 3-Methoxy-4-hydroxyphenylethyleneglycol (R04881, EC 2.1.1.6). Catalysed by catechol O-methyltransferase: tomt, comtb, 133484524.

## Modules complete in this genome
* Thyroid hormone biosynthesis, tyrosine => triiodothyronine/thyroxine (M00043)
* Catecholamine biosynthesis, tyrosine => dopamine => noradrenaline => adrenaline (M00042)
* Tyrosine degradation, tyrosine => homogentisate (M00044)
